N(7)-methylguanine-tRNA biosynthesis in Pelodiscus sinensis

Class: tRNA modification. Proteins placed by automatic annotation (unreviewed entries).

Member: tRNA (guanine(46)-N(7))-methyltransferase (EC 2.1.1.33). Genes: METTL1 (K7GC86)
  guanosine(46) in tRNA + S-adenosyl-L-methionine = N(7)-methylguanosine(46) in tRNA + S-adenosyl-L-homocysteine [RHEA:42708]
Other members. Genes: ENSPSIG00000017237.1 (K7GGN9)
